1-deoxy-D-xylulose 5-phosphate biosynthesis in Ancylobacter rudongensis

Class: Metabolic intermediate biosynthesis. Proteins placed by automatic annotation (unreviewed entries).

Sub-pathway: 1-deoxy-D-xylulose 5-phosphate from D-glyceraldehyde 3-phosphate and pyruvate
Step 1 of 1: 1-deoxy-D-xylulose-5-phosphate synthase (EC 2.2.1.7). Genes: dxs (SAMN05660859_2008, A0A1G4RXA6)
  D-glyceraldehyde 3-phosphate + pyruvate + H(+) = 1-deoxy-D-xylulose 5-phosphate + CO2 [RHEA:12605]
